L-arginine degradation via ADI pathway in Vibrio quintilis

Class: Amino-acid degradation. Proteins placed by automatic annotation (unreviewed entries).

Sub-pathway: carbamoyl phosphate from L-arginine
Step 1 of 2: arginine deiminase (EC 3.5.3.6). Genes: arcA_2 (VQ7734_02613, A0A1M7YW46)
  L-arginine + H2O = L-citrulline + NH4(+) [RHEA:19597]
